Pathway: Pantothenate and CoA biosynthesis - Gibbsiella quercinecans
KEGG pathway gqu00770
Organism: Gibbsiella quercinecans (Prokaryotes > Bacteria > Enterobacteria > Gibbsiella)
The steps and any description are KEGG's general ones. This genome's genes are matched to them by orthology.
Class: Metabolism > Metabolism of cofactors and vitamins

## Pantothenate biosynthesis, valine/L-aspartate => pantothenate (module M00119, complete in this genome)
(1) L-Valine <=> 3-Methyl-2-oxobutanoic acid. L-Valine + 2-Oxoglutarate <=> 3-Methyl-2-oxobutanoic acid + L-Glutamate (R01214, EC 2.6.1.42). Catalysed by branched-chain amino acid aminotransferase: AWC35_12345.
(2) 3-Methyl-2-oxobutanoic acid => 2-Dehydropantoate. 5,10-Methylenetetrahydrofolate + 3-Methyl-2-oxobutanoic acid + H2O <=> Tetrahydrofolate + 2-Dehydropantoate (R01226, EC 2.1.2.11). Catalysed by 3-methyl-2-oxobutanoate hydroxymethyltransferase: panB (AWC35_15995).
(3) 2-Dehydropantoate <=> (R)-Pantoate. (R)-Pantoate + NADP+ <=> 2-Dehydropantoate + NADPH + H+ (R02472, EC 1.1.1.169). Catalysed by 2-dehydropantoate 2-reductase: AWC35_02915, AWC35_06450, AWC35_20560.
(4) New starting compound: L-Aspartate => beta-Alanine. L-Aspartate <=> beta-Alanine + CO2 (R00489, EC 4.1.1.11). Catalysed by aspartate 1-decarboxylase: AWC35_15985.
(5) (R)-Pantoate + beta-Alanine => Pantothenate. ATP + (R)-Pantoate + beta-Alanine <=> AMP + Diphosphate + Pantothenate (R02473, EC 6.3.2.1). Catalysed by pantoate--beta-alanine ligase: panC (AWC35_15990).

## Coenzyme A biosynthesis, pantothenate => CoA (module M00120, complete in this genome)
(1) Pantothenate => D-4'-Phosphopantothenate. ATP + Pantothenate <=> ADP + D-4'-Phosphopantothenate (R03018, EC 2.7.1.33). Catalysed by type I pantothenate kinase: AWC35_10165.
(2) D-4'-Phosphopantothenate => (R)-4'-Phosphopantothenoyl-L-cysteine. CTP + D-4'-Phosphopantothenate + L-Cysteine <=> CMP + Diphosphate + (R)-4'-Phosphopantothenoyl-L-cysteine (R04231, EC 6.3.2.5). Catalysed by phosphopantothenoylcysteine decarboxylase / phosphopantothenate---cysteine ligase: AWC35_11920.
(3) (R)-4'-Phosphopantothenoyl-L-cysteine => Pantetheine 4'-phosphate. (R)-4'-Phosphopantothenoyl-L-cysteine <=> Pantetheine 4'-phosphate + CO2 (R03269, EC 4.1.1.36). Catalysed by phosphopantothenoylcysteine decarboxylase / phosphopantothenate---cysteine ligase: AWC35_11920.
(4) Pantetheine 4'-phosphate <=> Dephospho-CoA. ATP + Pantetheine 4'-phosphate <=> Diphosphate + Dephospho-CoA (R03035, EC 2.7.7.3). Catalysed by pantetheine-phosphate adenylyltransferase: coaD (AWC35_11945).
(5) Dephospho-CoA => CoA. ATP + Dephospho-CoA <=> ADP + CoA (R00130, EC 2.7.1.24). Catalysed by dephospho-CoA kinase: coaE (AWC35_08460).

## Further reactions
3-Aminopropanal => beta-Alanine. 3-Aminopropanal + NAD+ + H2O <=> beta-Alanine + NADH + H+ (R00904, EC 1.2.1.3). Catalysed by aldehyde dehydrogenase (NAD+): AWC35_03900, AWC35_08235.
Pantetheine 4'-phosphate <=> Dephospho-CoA. Dephospho-CoA + H2O <=> Pantetheine 4'-phosphate + AMP (R03036, EC 3.6.1.9). Catalysed by nucleoside triphosphate diphosphatase: mazG (AWC35_08370).
CoA + Apo-[acyl-carrier protein] => Acyl-carrier protein + Adenosine 3',5'-bisphosphate. CoA + Apo-[acyl-carrier protein] <=> Adenosine 3',5'-bisphosphate + Acyl-carrier protein (R01625, EC 2.7.8.7). Catalysed by holo-[acyl-carrier protein] synthase: acpS (AWC35_17460); enterobactin synthetase component D / holo-[acyl-carrier protein] synthase: AWC35_01450.
Acyl-carrier protein => Pantetheine 4'-phosphate + Apo-[acyl-carrier protein]. Acyl-carrier protein + H2O <=> Pantetheine 4'-phosphate + Apo-[acyl-carrier protein] (R01623, EC 3.1.4.14). Catalysed by acyl carrier protein phosphodiesterase: AWC35_06540.
Pyruvate => (S)-2-Acetolactate. (S)-2-Acetolactate + CO2 <=> 2 Pyruvate (R00226, EC 2.2.1.6). Catalysed by acetolactate synthase I/II/III large subunit: AWC35_03265, AWC35_08595, AWC35_08660, AWC35_12335, AWC35_18920; acetolactate synthase I/III small subunit: ilvH (AWC35_08590), AWC35_08665; acetolactate synthase II small subunit: ilvM (AWC35_12340).
(S)-2-Acetolactate => (R)-2,3-Dihydroxy-3-methylbutanoate. (R)-2,3-Dihydroxy-3-methylbutanoate + NADP+ <=> (S)-2-Acetolactate + NADPH + H+ (R04439, EC 1.1.1.86). Catalysed by ketol-acid reductoisomerase: AWC35_12370.
(R)-2,3-Dihydroxy-3-methylbutanoate => 3-Methyl-2-oxobutanoic acid. (R)-2,3-Dihydroxy-3-methylbutanoate <=> 3-Methyl-2-oxobutanoic acid + H2O (R04441, EC 4.2.1.9). Catalysed by dihydroxy-acid dehydratase: AWC35_12350.
5,6-Dihydrouracil => 3-Ureidopropionate. 5,6-Dihydrouracil + H2O <=> 3-Ureidopropionate (R02269, EC 3.5.2.2). Catalysed by dihydropyrimidinase: AWC35_01790, AWC35_02035, AWC35_14540, AWC35_17265.
3-Ureidopropionate => beta-Alanine. 3-Ureidopropionate + H2O <=> beta-Alanine + CO2 + Ammonia (R00905, EC 3.5.1.6). Catalysed by beta-ureidopropionase / N-carbamoyl-L-amino-acid hydrolase: AWC35_02070, AWC35_11755, AWC35_17850, AWC35_23555.
Pantetheine => Pantetheine 4'-phosphate. ATP + Pantetheine <=> ADP + Pantetheine 4'-phosphate (R02971, EC 2.7.1.33). Catalysed by type I pantothenate kinase: AWC35_10165.
N-((R)-Pantothenoyl)-L-cysteine => (R)-4'-Phosphopantothenoyl-L-cysteine. ATP + N-((R)-Pantothenoyl)-L-cysteine <=> ADP + (R)-4'-Phosphopantothenoyl-L-cysteine (R04391, EC 2.7.1.33). Catalysed by type I pantothenate kinase: AWC35_10165.

## Modules complete in this genome
Valine/isoleucine biosynthesis, pyruvate => valine / 2-oxobutanoate => isoleucine (M00019)
Pantothenate biosynthesis, valine/L-aspartate => pantothenate (M00119)
Coenzyme A biosynthesis, pantothenate => CoA (M00120)
